Reactions with no subsystem in Eisenbergiella tayi ERR1022439
Subsystem of AGORA2 Eisenbergiella tayi ERR1022439, a genome-scale metabolic model of Eisenbergiella tayi ERR1022439, version 2.01. It holds 5 reactions and 13 genes.

1. ATP synthase (four protons for one ATP) (ATPS4), EC 3.6.3.14
   ADP [cytosol] + 4 H+ [extracellular space] + phosphate [cytosol] -> ATP [cytosol] + H2O [cytosol] + 3 H+ [cytosol]
   Genes: ERR1022439.contigs.RAST.CDS.1762 and ERR1022439.contigs.RAST.CDS.1761 and ERR1022439.contigs.RAST.CDS.1759 and unknown gene and ERR1022439.contigs.RAST.CDS.1760 and unknown gene and ERR1022439.contigs.RAST.CDS.1753 and (ERR1022439.contigs.RAST.CDS.5137 or ERR1022439.contigs.RAST.CDS.1758) and unknown gene

2. cytochrome oxidase bd (ubiquinol-8: 2 protons) (CYTBD), EC 1.10.3.14
   2 H+ [cytosol] + 0.5 O2 [cytosol] + Ubiquinol-8 [cytosol] -> H2O [cytosol] + 2 H+ [extracellular space] + Ubiquinone-8 [cytosol]
   Genes: ERR1022439.contigs.RAST.CDS.2375 and (ERR1022439.contigs.RAST.CDS.2376 or ERR1022439.contigs.RAST.CDS.2607) and unknown genes

3. hydrogenase (ubiquinone-8: 2 protons) (HYD1), EC 1.12.99.6
   Hydrogen [cytosol] + 2 H+ [cytosol] + Ubiquinone-8 [cytosol] -> 2 H+ [extracellular space] + Ubiquinol-8 [cytosol]
   Genes: unknown gene and ERR1022439.contigs.RAST.CDS.1024 and unknown genes

4. NADH dehydrogenase (ubiquinone-8 & 3.5 protons) (NADH6), EC 1.6.5.3
   4.5 H+ [cytosol] + NADH [cytosol] + Ubiquinone-8 [cytosol] -> 3.5 H+ [extracellular space] + NAD+ [cytosol] + Ubiquinol-8 [cytosol]
   Genes: unknown genes and (ERR1022439.contigs.RAST.CDS.1023 or ERR1022439.contigs.RAST.CDS.1022) and unknown genes

5. bio1
   0.0030965 10-Formyltetrahydrofolate + 0.0030965 2-Demethylmenaquinone 8 + 0.0030965 5-Methyltetrahydrofolate + 0.0030965 acyl carrier protein + 0.025011 Peptidoglycan polymer (n subunits) + 0.0030965 Adenosylcobalamin + 0.42793 L-alanine + 0.0030965 S-Adenosyl-L-methionine + 0.2467 L-arginine + 0.20083 L-asparagine + 0.20083 L-aspartate + 40.1102 ATP + 0.0030965 calcium(2+) + 0.0030965 Chloride + 0.010648 cardiolipin (tetraoctadecanoyl, n-C18:0) + 0.010648 cardiolipin (14-methyl-hexadecanoyl, anteiso-C17) + 0.010648 cardiolipin (15-methyl-hexadecanoyl, iso-C17) + 0.0030965 CoA + 0.0030965 Co2+ + 0.084104 CTP + 0.0030965 Cu2+ + 0.076147 L-cysteine + 0.017125 dATP + 0.014918 dCTP + 0.014918 dGTP + DNA replication + 0.017125 dTTP + 0.0030965 FAD + 0.0030965 Fe2+ + 0.0030965 Fe3+ + 0.21909 L-glutamine + 0.21909 L-glutamate + 0.50987 Glycine + 0.001806 glycerol teichoic acid (n=45), linked, unsubstituted + 0.001806 glycerol teichoic acid (n=45), linked, D-ala substituted + 0.001806 glycerol teichoic acid (n=45), linked, glucose substituted + 0.0030965 Reduced glutathione + 0.13541 GTP + 35.5403 H2O + 0.079264 L-histidine + 0.2418 L-isoleucine + 0.0030965 potassium + 0.37539 L-leucine + 0.28544 L-lysine + 0.1278 L-methionine + 0.0030965 magnesium + 0.0030965 Mn2+ + 0.0030965 Menaquinone 8 + 0.0030965 NAD+ + 0.0030965 NADP+ + 0.010648 phosphatidylethanolamine (dioctadecanoyl, n-C18:0) + 0.010648 Phosphatidylethanolamine (14-methyl-hexadecanoyl, anteiso-C17) + 0.010648 Phosphatidylethanolamine (15-methyl-hexadecanoyl, iso-C17) + 0.010648 Phosphatidylglycerol (dioctadecanoyl, n-C18:0) + 0.010648 Phosphatidylglycerol (14-methyl-hexadecanoyl, anteiso-C17) + 0.010648 Phosphatidylglycerol (15-methyl-hexadecanoyl, iso-C17) + 0.15452 L-phenylalanine + 0.0030965 Protoheme + 0.18435 L-proline + Protein biosynthesis + 0.0030965 Putrescine + 0.0030965 Pyridoxal 5-phosphate + 0.0030965 Ubiquinone-8 + 0.0030965 Riboflavin + RNA transcription + 0.17946 L-serine + 0.0030965 Siroheme + 0.0030965 sulfate + 0.0030965 Spermidine + 0.001885 minor teichoic acid (acetylgalactosamine glucose phosphate, n=30) + 0.001806 teichuronic acid (GlcA + GalNac, 45 repeating unit) + 0.0030965 5,6,7,8-Tetrahydrofolate + 0.0030965 Thiamine diphosphate + 0.21107 L-threonine + 0.047202 L-tryptophan + 0.12068 L-tyrosine + 0.025011 Undecaprenyl diphosphate + 0.001806 UDP-D-glucuronate + 0.090832 UTP + 0.35223 L-valine + 0.0030965 Zinc -> 0.025011 Peptidoglycan polymer (n-1 subunits) + 40 ADP + 0.0030965 apoprotein + Produced biomass + 0.0030965 Cobinamide + 0.0030965 5,6-Dimethylbenzimidazole + 40 H+ + 39.9969 phosphate + 0.4846 Diphosphate  (cytosol)

Genes: ERR1022439.contigs.RAST.CDS.1762, ERR1022439.contigs.RAST.CDS.1761, ERR1022439.contigs.RAST.CDS.1759, ERR1022439.contigs.RAST.CDS.1760, ERR1022439.contigs.RAST.CDS.1753, ERR1022439.contigs.RAST.CDS.5137, ERR1022439.contigs.RAST.CDS.1758, ERR1022439.contigs.RAST.CDS.2375, ERR1022439.contigs.RAST.CDS.2376, ERR1022439.contigs.RAST.CDS.2607, ERR1022439.contigs.RAST.CDS.1024, ERR1022439.contigs.RAST.CDS.1023, ERR1022439.contigs.RAST.CDS.1022